# Efferocytosis - Plasmodium relictum
KEGG pathway prel04148
Organism: Plasmodium relictum (Eukaryotes > Protists > Alveolates > Apicomplexans)
The steps and any description are KEGG's general ones. This genome's genes are matched to them by orthology.
Only part of this genome's gene assignments is listed here.
Class: Cellular Processes > Transport and catabolism

## Interactions and regulation (reference wiring, genes placed by orthology)
VPS11/VPS16/VPS33 binds RAB7.

## Genes
PRELSG_1241600: ubiquinol-cytochrome c reductase iron-sulfur subunit, putative [K00411; EC 7.1.1.8]
PRELSG_0703800: arginase, putative [K01476; EC 3.5.3.1]
MAPK2 (PRELSG_0911000): mitogen-activated protein kinase 2, putative [K04371; EC 2.7.11.24]
RAB7 (PRELSG_0700300): Ras-related protein Rab-7A [K07897; EC 3.6.5.2]
VPS11 (PRELSG_1030500): vacuolar protein sorting-associated protein 11 [K20179]
VPS16 (PRELSG_1456000): vacuolar protein sorting-associated protein 16 [K20180]
VPS33 (PRELSG_0733200): vacuolar protein sorting-associated protein 33A [K20182]
PRELSG_0930800: LEM3/CDC50 family protein, putative [K26935]
